Pathway: Streptomycin biosynthesis - Corynebacterium imitans
KEGG pathway cii00521
Organism: Corynebacterium imitans (Prokaryotes > Bacteria > Actinomycetota > Corynebacterium)
Genes are placed on KEGG's reference pathway by orthology. The organism may not use every step.
Only part of this genome's gene assignments is listed here.
Class: Metabolism > Biosynthesis of other secondary metabolites

dTDP-L-Rha biosynthesis, Glc-1P => dTDP-L-Rha (module M00793, complete in this genome)
1. D-Glucose 1-phosphate => dTDP-glucose. dTTP + D-Glucose 1-phosphate <=> Diphosphate + dTDP-glucose (R02328, EC 2.7.7.24). Catalysed by glucose-1-phosphate thymidylyltransferase: CIMIT_01150.
2. dTDP-glucose => dTDP-4-oxo-6-deoxy-D-glucose. dTDP-glucose <=> dTDP-4-oxo-6-deoxy-D-glucose + H2O (R06513, EC 4.2.1.46). Catalysed by dTDP-glucose 4,6-dehydratase: CIMIT_01165.
3. dTDP-4-oxo-6-deoxy-D-glucose <=> dTDP-4-dehydro-beta-L-rhamnose (R06514, EC 5.1.3.13). Catalysed by dTDP-4-dehydrorhamnose 3,5-epimerase/reductase: CIMIT_01160.
4. dTDP-4-dehydro-beta-L-rhamnose => dTDP-L-rhamnose. dTDP-L-rhamnose + NADP+ <=> dTDP-4-dehydro-beta-L-rhamnose + NADPH + H+ (R02777, EC 1.1.1.133). Catalysed by dTDP-4-dehydrorhamnose 3,5-epimerase/reductase: CIMIT_01160.

Further reactions
* D-Glucose 1-phosphate <=> D-Glucose 6-phosphate (R08639, EC 5.4.2.2). Catalysed by phosphoglucomutase: CIMIT_09770.
* 1D-myo-Inositol 3-phosphate => myo-Inositol. 1D-myo-Inositol 3-phosphate + H2O <=> myo-Inositol + Orthophosphate (R01187, EC 3.1.3.25). Catalysed by myo-inositol-1(or 4)-monophosphatase: CIMIT_07175, CIMIT_07935.
* D-Glucose => D-Glucose 6-phosphate. ATP + D-Glucose <=> ADP + D-Glucose 6-phosphate (R00299, EC 2.7.1.2). Catalysed by glucokinase: CIMIT_08275.

Modules complete in this genome
* dTDP-L-Rha biosynthesis, Glc-1P => dTDP-L-Rha (M00793)
